Pathway: Lipopolysaccharide biosynthesis - Lichenihabitans sp. PAMC28606
KEGG pathway liz00540
Organism: Lichenihabitans sp. PAMC28606 (Prokaryotes > Bacteria > Alphaproteobacteria > Lichenihabitans)
Projected from a reference pathway through KEGG orthologs, so not all of it need apply to this organism.
Class: Metabolism > Glycan biosynthesis and metabolism

Lipopolysaccharide (LPS) is the major component of the outer membrane of Gram-negative bacteria consisting of three domains: a hydrophobic anchor called lipid A, a non-repeating core oligosaccharide (OS) and a repetitive glycan polymer called O-antigen or O-polysaccharide (O-PS). The enzymes for the biosynthesis of lipid A are well conserved among Gram-negative bacterial species. The core OS connecting lipid A with O-antigen is divided into inner and outer parts. Five core types, K-12 and R1-R4, are identified in Escherichia coli, with the common inner part composed of Kdo (ketodeoxyoctulosonic acid) and Hep (heptose) residues and the outer part made of various sugar residues. O-antigen is the most variable part used for serotyping of pathogenic Escherichia coli, where about 170 types are known. All three domains are involved in toxicity, pathogenicity, antimicrobial resistance and other activities.

## KDO2-lipid A biosynthesis, Raetz pathway, LpxL-LpxM type (module M00060, partly present)
Step 1: UDP-N-acetyl-alpha-D-glucosamine => UDP-3-O-(3-hydroxytetradecanoyl)-N-acetylglucosamine. (3R)-3-Hydroxytetradecanoyl-[acyl-carrier protein] + UDP-N-acetyl-alpha-D-glucosamine <=> Acyl-carrier protein + UDP-3-O-(3-hydroxytetradecanoyl)-N-acetylglucosamine (R04567, EC 2.3.1.129). Catalysed by UDP-N-acetylglucosamine acyltransferase: lpxA (LGH83_04115).
Step 2: UDP-3-O-(3-hydroxytetradecanoyl)-N-acetylglucosamine => UDP-3-O-(3-hydroxytetradecanoyl)-D-glucosamine. UDP-3-O-(3-hydroxytetradecanoyl)-N-acetylglucosamine + H2O <=> UDP-3-O-(3-hydroxytetradecanoyl)-D-glucosamine + Acetate (R04587, EC 3.5.1.108). Catalysed by UDP-3-O-[3-hydroxymyristoyl] N-acetylglucosamine deacetylase: lpxC (LGH83_00520).
Step 3: UDP-3-O-(3-hydroxytetradecanoyl)-D-glucosamine => UDP-2,3-bis(3-hydroxytetradecanoyl)glucosamine. UDP-3-O-(3-hydroxytetradecanoyl)-D-glucosamine + (3R)-3-Hydroxytetradecanoyl-[acyl-carrier protein] <=> UDP-2,3-bis(3-hydroxytetradecanoyl)glucosamine + Acyl-carrier protein (R04550, EC 2.3.1.191). Catalysed by UDP-3-O-[3-hydroxymyristoyl] glucosamine N-acyltransferase: lpxD (LGH83_04125).
Step 4: UDP-2,3-bis(3-hydroxytetradecanoyl)glucosamine => Lipid X. Reaction R04549. No gene is listed for this step.
Step 5: UDP-2,3-bis(3-hydroxytetradecanoyl)glucosamine + Lipid X => Lipid A disaccharide. UDP-2,3-bis(3-hydroxytetradecanoyl)glucosamine + Lipid X <=> UDP + Lipid A disaccharide (R04606, EC 2.4.1.182). Catalysed by lipid-A-disaccharide synthase: lpxB (LGH83_04110).
Step 6: Lipid A disaccharide => 2,3,2'3'-Tetrakis(3-hydroxytetradecanoyl)-D-glucosaminyl-1,6-beta-D-glucosamine 1,4'-bisphosphate. ATP + Lipid A disaccharide <=> ADP + 2,3,2'3'-Tetrakis(3-hydroxytetradecanoyl)-D-glucosaminyl-1,6-beta-D-glucosamine 1,4'-bisphosphate (R04657, EC 2.7.1.130). Catalysed by tetraacyldisaccharide 4'-kinase: lpxK (LGH83_00655).
Step 7: 2,3,2'3'-Tetrakis(3-hydroxytetradecanoyl)-D-glucosaminyl-1,6-beta-D-glucosamine 1,4'-bisphosphate => 3-Deoxy-D-manno-octulosonyl-lipid IV(A). 2,3,2'3'-Tetrakis(3-hydroxytetradecanoyl)-D-glucosaminyl-1,6-beta-D-glucosamine 1,4'-bisphosphate + CMP-3-deoxy-D-manno-octulosonate <=> 3-Deoxy-D-manno-octulosonyl-lipid IV(A) + CMP (R04658, EC 2.4.99.12). Catalysed by 3-deoxy-D-manno-octulosonic-acid transferase: LGH83_00660.
Step 8: 3-Deoxy-D-manno-octulosonyl-lipid IV(A) => KDO2-lipid IVA. 3-Deoxy-D-manno-octulosonyl-lipid IV(A) + CMP-3-deoxy-D-manno-octulosonate <=> KDO2-lipid IVA + CMP (R05074, EC 2.4.99.13). Catalysed by 3-deoxy-D-manno-octulosonic-acid transferase: LGH83_00660.
Step 9: KDO2-lipid IVA => Lauroyl-KDO2-lipid IV(A). Dodecanoyl-[acyl-carrier protein] + KDO2-lipid IVA <=> Lauroyl-KDO2-lipid IV(A) + Acyl-carrier protein (R05146, EC 2.3.1.241). Catalysed by Kdo2-lipid IVA lauroyltransferase/acyltransferase: LGH83_04240, LGH83_04330.
Step 10: Lauroyl-KDO2-lipid IV(A) => KDO2-lipid A. Reaction R05075. No gene is listed for this step.

## Further reactions
* D-Arabinose 5-phosphate => 3-Deoxy-D-manno-octulosonate 8-phosphate. 3-Deoxy-D-manno-octulosonate 8-phosphate + Orthophosphate <=> Phosphoenolpyruvate + D-Arabinose 5-phosphate + H2O (R03254, EC 2.5.1.55). Catalysed by 2-dehydro-3-deoxyphosphooctonate aldolase (KDO 8-P synthase): kdsA (LGH83_03875).
* 3-Deoxy-D-manno-octulosonate => CMP-3-deoxy-D-manno-octulosonate. CTP + 3-Deoxy-D-manno-octulosonate <=> Diphosphate + CMP-3-deoxy-D-manno-octulosonate (R03351, EC 2.7.7.38). Catalysed by 3-deoxy-manno-octulosonate cytidylyltransferase (CMP-KDO synthetase): LGH83_07790.
* Octadecanoyl-[acyl-carrier protein] + H. pylori KDO2-lipid IVA <=> Stearoyl-KDO2-lipid IVA + Acyl-carrier protein (R12193, EC 2.3.1.-). Catalysed by Kdo2-lipid IVA lauroyltransferase/acyltransferase: LGH83_04240, LGH83_04330.
* D-Arabinose 5-phosphate <=> D-Ribulose 5-phosphate (R01530, EC 5.3.1.13). Catalysed by arabinose-5-phosphate isomerase: LGH83_09460.
* 3-Deoxy-D-manno-octulosonyl-lipid IV(A) + CMP-3-deoxy-D-manno-octulosonate <=> Di[3-deoxy-D-manno-octulosonyl]-lipid IV(A) + CMP (R06285, EC 2.4.99.13). Catalysed by 3-deoxy-D-manno-octulosonic-acid transferase: LGH83_00660.
